# Tryptophan metabolism - Labeo rohita (rohu)
KEGG pathway lroh00380
Organism: Labeo rohita (rohu) (Eukaryotes > Animals > Fishes > Cypriniformes)
Genes are placed on KEGG's reference pathway by orthology. The organism may not use every step.
Class: Metabolism > Amino acid metabolism

Tryptophan metabolism, tryptophan => kynurenine => 2-aminomuconate (module M00038, complete in this genome):
(1) L-Tryptophan => L-Formylkynurenine. L-Tryptophan + Oxygen <=> L-Formylkynurenine (R00678, EC 1.13.11.11, 1.13.11.52). Catalysed by tryptophan 2,3-dioxygenase: tdo2b (127172744), tdo2a (127176203); indoleamine 2,3-dioxygenase: 127169615.
(2) L-Formylkynurenine => L-Kynurenine. L-Formylkynurenine + H2O <=> Formate + L-Kynurenine (R01959, EC 3.5.1.9). Catalysed by arylformamidase: afmid (127173051).
(3) L-Kynurenine => 3-Hydroxy-L-kynurenine. L-Kynurenine + Oxygen + NADPH + H+ <=> 3-Hydroxy-L-kynurenine + NADP+ + H2O (R01960, EC 1.14.13.9). Catalysed by kynurenine 3-monooxygenase: 127174915.
(4) 3-Hydroxy-L-kynurenine => 3-Hydroxyanthranilate. 3-Hydroxy-L-kynurenine + H2O <=> 3-Hydroxyanthranilate + L-Alanine (R02668, EC 3.7.1.3). Catalysed by kynureninase: kynu (127166298).
(5) 3-Hydroxyanthranilate => 2-Amino-3-carboxymuconate semialdehyde. 3-Hydroxyanthranilate + Oxygen <=> 2-Amino-3-carboxymuconate semialdehyde (R02665, EC 1.13.11.6). Catalysed by 3-hydroxyanthranilate 3,4-dioxygenase: haao (127175537).
(6) 2-Amino-3-carboxymuconate semialdehyde => 2-Aminomuconate semialdehyde. 2-Amino-3-carboxymuconate semialdehyde <=> 2-Aminomuconate semialdehyde + CO2 (R04323, EC 4.1.1.45). Catalysed by aminocarboxymuconate-semialdehyde decarboxylase: acmsd (127171407).
(7) 2-Aminomuconate semialdehyde => 2-Aminomuconate. 2-Aminomuconate semialdehyde + NAD+ + H2O <=> 2-Aminomuconate + H+ + NADH (R03889, EC 1.2.1.32). Catalysed by aminomuconate-semialdehyde dehydrogenase: aldh8a1 (127154416).

Melatonin biosynthesis, animals, tryptophan => serotonin => melatonin (module M00037, complete in this genome):
(1) L-Tryptophan => 5-Hydroxy-L-tryptophan. Tetrahydrobiopterin + L-Tryptophan + Oxygen <=> 5-Hydroxy-L-tryptophan + Dihydrobiopterin + H2O (R01814, EC 1.14.16.4). Catalysed by tryptophan 5-monooxygenase: tph1a (127156394), tph1b (127167688), tph2 (127181037).
(2) 5-Hydroxy-L-tryptophan => Serotonin. 5-Hydroxy-L-tryptophan <=> Serotonin + CO2 (R02701, EC 4.1.1.28). Catalysed by aromatic-L-amino-acid/L-tryptophan decarboxylase: ddc (127177987).
(3) Serotonin => N-Acetylserotonin. Acetyl-CoA + Serotonin <=> CoA + N-Acetylserotonin (R02911, EC 2.3.1.87). Catalysed by arylalkylamine N-acetyltransferase: aanat2 (127162811), aanat1 (127167246).
(4) N-Acetylserotonin => Melatonin. S-Adenosyl-L-methionine + N-Acetylserotonin <=> S-Adenosyl-L-homocysteine + Melatonin (R03130, EC 2.1.1.4). Catalysed by acetylserotonin O-methyltransferase: asmt (127170535), asmt2 (127180181).

Further reactions:
* L-Tryptophan => Tryptamine. L-Tryptophan <=> Tryptamine + CO2 (R00685, EC 4.1.1.105, 4.1.1.28). Catalysed by aromatic-L-amino-acid/L-tryptophan decarboxylase: ddc.
* 3-Hydroxyanthranilate => Cinnavalininate. 2 3-Hydroxyanthranilate + 4 Oxygen <=> Cinnavalininate + 2 Superoxide + 2 Hydrogen peroxide + 2 H+ (R02670, EC 1.11.1.6). Catalysed by catalase: cat (127156393).
* Indole-3-acetaldehyde => Indole-3-acetate. Indole-3-acetaldehyde + NAD+ + H2O <=> Indole-3-acetate + NADH + H+ (R02678, EC 1.2.1.3). Catalysed by aldehyde dehydrogenase (NAD+): aldh3a2b (127152989), aldh16a1 (127156516), 127165093, aldh3a2a (127177291), aldh3a1 (127177292); aldehyde dehydrogenase family 9 member A1: aldh9a1a.1 (127169692), aldh9a1b (127180362); aldehyde dehydrogenase family 7 member A1: aldh7a1 (127162567).
* L-Tryptophan => Indolepyruvate. L-Tryptophan + H2O + Oxygen <=> Indolepyruvate + Ammonia + Hydrogen peroxide (R00677, EC 1.4.3.2). Catalysed by L-amino-acid oxidase: il4i1 (127176849).
* L-Formylkynurenine => Formylanthranilate. L-Formylkynurenine + H2O <=> Formylanthranilate + L-Alanine (R03936, EC 3.7.1.3). Catalysed by kynureninase: kynu.
* Formylanthranilate => Anthranilate. Formylanthranilate + H2O <=> Formate + Anthranilate (R00988, EC 3.5.1.9). Catalysed by arylformamidase: afmid.
* L-Kynurenine => Anthranilate. L-Kynurenine + H2O <=> Anthranilate + L-Alanine (R00987, EC 3.7.1.3). Catalysed by kynureninase: kynu.
* L-Kynurenine => 4-(2-Aminophenyl)-2,4-dioxobutanoate. L-Kynurenine + 2-Oxoglutarate <=> 4-(2-Aminophenyl)-2,4-dioxobutanoate + L-Glutamate (R01956, EC 2.6.1.7). Catalysed by kynurenine---oxoglutarate transaminase / cysteine-S-conjugate beta-lyase / glutamine---phenylpyruvate transaminase: kyat1 (127165936), 127166785; kynurenine/2-aminoadipate aminotransferase: aadat (127168729).
* 3-Hydroxy-L-kynurenine => 4-(2-Amino-3-hydroxyphenyl)-2,4-dioxobutanoate. 3-Hydroxy-L-kynurenine + 2-Oxoglutarate <=> 4-(2-Amino-3-hydroxyphenyl)-2,4-dioxobutanoate + L-Glutamate (R04171, EC 2.6.1.7). Catalysed by kynurenine---oxoglutarate transaminase / cysteine-S-conjugate beta-lyase / glutamine---phenylpyruvate transaminase: kyat1, 127166785; kynurenine/2-aminoadipate aminotransferase: aadat.
* 3-Hydroxykynurenamine => 4,8-Dihydroxyquinoline. 3-Hydroxykynurenamine + Oxygen <=> 4,8-Dihydroxyquinoline + Ammonia + Hydrogen peroxide (R04907, EC 1.4.3.4). Catalysed by monoamine oxidase: maoa (127170897), si:ch211-127i16.2 (127171666).
* 2-Oxoadipate => Glutaryl-CoA. 2-Oxoadipate + CoA + NAD+ <=> Glutaryl-CoA + CO2 + NADH + H+ (R01933, EC 1.2.1.-). Catalysed by dihydrolipoyl dehydrogenase: dldh (127156780); 2-oxoglutarate dehydrogenase E2 component (dihydrolipoamide succinyltransferase): dlst (127179822); 2-oxoadipate dehydrogenase E1 component: dhtkd1 (127156383).
* Glutaryl-CoA => Crotonoyl-CoA. Glutaryl-CoA + Electron-transferring flavoprotein <=> Crotonoyl-CoA + Reduced electron-transferring flavoprotein + CO2 (R02488, EC 1.3.8.6). Catalysed by glutaryl-CoA dehydrogenase: gcdhb (127162959), gcdha (127166938).
* Crotonoyl-CoA => (S)-3-Hydroxybutanoyl-CoA. (S)-3-Hydroxybutanoyl-CoA <=> Crotonoyl-CoA + H2O (R03026, EC 4.2.1.17). Catalysed by enoyl-CoA hydratase: echs1 (127175633); enoyl-CoA hydratase / 3-hydroxyacyl-CoA dehydrogenase / 3,2-trans-enoyl-CoA isomerase: ehhadh (127171390); enoyl-CoA hydratase / long-chain 3-hydroxyacyl-CoA dehydrogenase: hadhab (127179432), hadhaa (127182941).
* (S)-3-Hydroxybutanoyl-CoA => Acetoacetyl-CoA. (S)-3-Hydroxybutanoyl-CoA + NAD+ <=> Acetoacetyl-CoA + NADH + H+ (R01975, EC 1.1.1.35). Catalysed by 3-hydroxyacyl-CoA dehydrogenase: hadh (127171473); enoyl-CoA hydratase / 3-hydroxyacyl-CoA dehydrogenase / 3,2-trans-enoyl-CoA isomerase: ehhadh.
* Acetoacetyl-CoA => Acetyl-CoA. 2 Acetyl-CoA <=> CoA + Acetoacetyl-CoA (R00238, EC 2.3.1.9). Catalysed by acetyl-CoA C-acetyltransferase: acat1 (127172456), acat2 (127183449).
* 5-Hydroxy-L-tryptophan => 5-Hydroxy-N-formylkynurenine. 5-Hydroxy-L-tryptophan + Oxygen <=> 5-Hydroxy-N-formylkynurenine (R02702, EC 1.13.11.52). Catalysed by indoleamine 2,3-dioxygenase: 127169615.
* 5-Hydroxy-N-formylkynurenine => 5-Hydroxykynurenine. 5-Hydroxy-N-formylkynurenine + H2O <=> 5-Hydroxykynurenine + Formate (R04911, EC 3.5.1.9). Catalysed by arylformamidase: afmid.
* 5-Hydroxykynurenine => 5-Hydroxykynurenamine. 5-Hydroxykynurenamine + CO2 <=> 5-Hydroxykynurenine (R04909, EC 4.1.1.28). Catalysed by aromatic-L-amino-acid/L-tryptophan decarboxylase: ddc.
* 5-Hydroxykynurenamine => 4,6-Dihydroxyquinoline. 5-Hydroxykynurenamine + H2O + Oxygen <=> 4,6-Dihydroxyquinoline + Ammonia + Hydrogen peroxide + H2O (R04908, EC 1.4.3.4). Catalysed by monoamine oxidase: maoa, si:ch211-127i16.2.
* Serotonin => 5-Hydroxyindoleacetaldehyde. Serotonin + H2O + Oxygen <=> 5-Hydroxyindoleacetaldehyde + Ammonia + Hydrogen peroxide (R02908, EC 1.4.3.4). Catalysed by monoamine oxidase: maoa, si:ch211-127i16.2.
* 5-Hydroxyindoleacetaldehyde => 5-Hydroxyindoleacetate. 5-Hydroxyindoleacetaldehyde + NAD+ + H2O <=> 5-Hydroxyindoleacetate + H+ + NADH (R04903, EC 1.2.1.3). Catalysed by aldehyde dehydrogenase (NAD+): aldh3a2b, aldh16a1, 127165093, aldh3a2a, aldh3a1; aldehyde dehydrogenase family 9 member A1: aldh9a1a.1, aldh9a1b; aldehyde dehydrogenase family 7 member A1: aldh7a1.
* 5-Hydroxyindoleacetate => 5-Methoxyindoleacetate. S-Adenosyl-L-methionine + 5-Hydroxyindoleacetate <=> S-Adenosyl-L-homocysteine + 5-Methoxyindoleacetate (R04905, EC 2.1.1.4). Catalysed by acetylserotonin O-methyltransferase: asmt, asmt2.
* 5-Hydroxyindoleacetaldehyde => 5-Hydroxyindoleacetate. 5-Hydroxyindoleacetaldehyde + Oxygen + H2O <=> 5-Hydroxyindoleacetate + Hydrogen peroxide (R04904, EC 1.2.3.1). Catalysed by aldehyde oxidase: 127153718, aox5 (127153727).
* Serotonin => Formyl-5-hydroxykynurenamine. Serotonin + Oxygen <=> Formyl-5-hydroxykynurenamine (R02909, EC 1.13.11.52). Catalysed by indoleamine 2,3-dioxygenase: 127169615.
* Melatonin => Formyl-N-acetyl-5-methoxykynurenamine. Melatonin + Oxygen <=> Formyl-N-acetyl-5-methoxykynurenamine (R03628, EC 1.13.11.52). Catalysed by indoleamine 2,3-dioxygenase: 127169615.
* Melatonin => 6-Hydroxymelatonin. Melatonin + [Reduced NADPH---hemoprotein reductase] + Oxygen <=> 6-Hydroxymelatonin + [Oxidized NADPH---hemoprotein reductase] + H2O (R03629, EC 1.14.14.1). Catalysed by cytochrome P450 family 1 subfamily B1: cyp1b1 (127174914).
* Tryptamine => Indole-3-acetaldehyde. Tryptamine + H2O + Oxygen <=> Indole-3-acetaldehyde + Ammonia + Hydrogen peroxide (R02173, EC 1.4.3.22, 1.4.3.4). Catalysed by monoamine oxidase: maoa, si:ch211-127i16.2; diamine oxidase: aoc1 (127155451).

Modules complete in this genome:
* Melatonin biosynthesis, animals, tryptophan => serotonin => melatonin (M00037)
* Tryptophan metabolism, tryptophan => kynurenine => 2-aminomuconate (M00038)
